# Insect hormone biosynthesis - Drosophila ananassae
KEGG pathway dan00981
Organism: Drosophila ananassae (Eukaryotes > Animals > Insects > Diptera)
Genes are placed on KEGG's reference pathway by orthology. The organism may not use every step.
Class: Metabolism > Metabolism of terpenoids and polyketides

Juvenile hormone biosynthesis, insects, farnesyl-PP => juvenile hormone III (module M01047, partly present)
1. trans,trans-Farnesyl diphosphate => (2E,6E)-Farnesol. trans,trans-Farnesyl diphosphate + 2 H2O <=> (2E,6E)-Farnesol + 2 Orthophosphate (R08144, EC 3.1.3.-). Catalysed by farnesyl diphosphate phosphatase: 6504250, 6505148.
2. (2E,6E)-Farnesol => 2-trans,6-trans-Farnesal. (2E,6E)-Farnesol + NADP+ <=> 2-trans,6-trans-Farnesal + NADPH + H+ (R03264, EC 1.1.1.216). Catalysed by NADP+-dependent farnesol dehydrogenase: 6498214, 6499161, 6500045, 6501882, 6502964, 6504823, 6504824, 6505023.
3. 2-trans,6-trans-Farnesal => Farnesoic acid. 2-trans,6-trans-Farnesal + NAD+ + H2O <=> Farnesoic acid + NADH + H+ (R08146, EC 1.2.1.3). Catalysed by aldehyde dehydrogenase (NAD+): Aldh (6505382), 6505615.
4. Farnesoic acid => Methyl farnesoate. Farnesoic acid + S-Adenosyl-L-methionine <=> Methyl farnesoate + S-Adenosyl-L-homocysteine (R08147, EC 2.1.1.325). Catalysed by juvenile hormone-III synthase: jhamt (6507586).
5. Methyl farnesoate => Juvenile hormone III. Reaction R08148. No gene is listed for this step.
6. From the product of step 3: Farnesoic acid => Juvenile hormone III acid. Reaction R10925. No gene is listed for this step.
7. Juvenile hormone III acid => Juvenile hormone III. Juvenile hormone III acid + S-Adenosyl-L-methionine <=> Juvenile hormone III + S-Adenosyl-L-homocysteine (R08151, EC 2.1.1.325). Catalysed by juvenile hormone-III synthase: jhamt.

Molting hormone biosynthesis, insects, 2,22,25-trideoxyecdysone => ecdysone => 20-hydroxyecdysone (module M01013, partly present)
1. 2,22,25-Trideoxyecdysone <=> 2,22-Dideoxyecdysone (R08133, EC 1.14.-.-). Catalysed by ecdysteroid 25-hydroxylase: phtm (6505200).
2. 2,22-Dideoxyecdysone => 2-Deoxyecdysone. 2,22-Dideoxyecdysone + Oxygen + 2 Reduced adrenal ferredoxin + 2 H+ <=> 2-Deoxyecdysone + 2 Oxidized adrenal ferredoxin + H2O (R08134, EC 1.14.15.44). Catalysed by 3-dehydro-2,22-dideoxyecdysone 22-hydroxylase: dib (6492970).
3. 2-Deoxyecdysone <=> Ecdysone (R08135, EC 1.14.-.-). Catalysed by ecdysteroid 2-hydroxylase: sad (6505814).
4. Ecdysone => 20-Hydroxyecdysone. Reaction R02374. No gene is listed for this step.

Further reactions
* Juvenile hormone III => Juvenile hormone III acid. Juvenile hormone III + H2O <=> Juvenile hormone III acid + Methanol (R08149, EC 3.1.1.59). Catalysed by juvenile-hormone esterase: Jhe (6494157).
* Juvenile hormone III acid => (10S)-Juvenile hormone III acid diol. Juvenile hormone III acid + H2O <=> (10S)-Juvenile hormone III acid diol (R08152). Catalysed by juvenile hormone epoxide hydrolase: Jheh3 (6496577), 6496579, Jheh1 (6496580).
* Juvenile hormone III => (10S)-Juvenile hormone III diol. Juvenile hormone III + H2O <=> (10S)-Juvenile hormone III diol (R08153). Catalysed by juvenile hormone epoxide hydrolase: Jheh3, 6496579, Jheh1.
* (10S)-Juvenile hormone III diol => (10S)-Juvenile hormone III acid diol. (10S)-Juvenile hormone III diol + H2O <=> (10S)-Juvenile hormone III acid diol + Methanol (R08150, EC 3.1.1.59). Catalysed by juvenile-hormone esterase: Jhe.
* Ecdysone => 3-Dehydroecdysone. Ecdysone + Oxygen <=> 3-Dehydroecdysone + Hydrogen peroxide (R02373, EC 1.1.3.16). Catalysed by ecdysone oxidase: 6502182.
* 20-Hydroxyecdysone <=> 20,26-Dihydroxyecdysone (R08143, EC 1.14.-.-). Catalysed by 26-hydroxylase: Cyp18a1 (6505060).
* 7-Dehydrocholesterol <=> 14alpha-Hydroxy-5beta-cholest-7-ene-3,6-dione (R08132). Catalysed by cytochrome P450 family 307 subfamily A: spo (6493326), 6502732.
* 14alpha-Hydroxy-5beta-cholest-7-ene-3,6-dione <=> 2,22-Dideoxy-3-dehydroecdysone (R08136, EC 1.14.-.-). Catalysed by ecdysteroid 25-hydroxylase: phtm.
* 2,22-Dideoxy-3-dehydroecdysone => 3-Dehydro-2-deoxyecdysone. 2,22-Dideoxy-3-dehydroecdysone + Oxygen + 2 Reduced adrenal ferredoxin + 2 H+ <=> 3-Dehydro-2-deoxyecdysone + 2 Oxidized adrenal ferredoxin + H2O (R08138, EC 1.14.15.44). Catalysed by 3-dehydro-2,22-dideoxyecdysone 22-hydroxylase: dib.
* 3-Dehydro-2-deoxyecdysone <=> 3-Dehydroecdysone (R08139, EC 1.14.-.-). Catalysed by ecdysteroid 2-hydroxylase: sad.
